EMBL GEMs Pediococcus inopinatus DSM 20285: Amino acids and related molecules
Organism: Pediococcus inopinatus DSM 20285
9 reactions and 5 genes.
The model file names no subsystems; reactions are grouped by the subsystem or pathway that their identifiers have in BiGG, VMH, KEGG or MetaCyc, so a group may be only a fragment of its pathway.

1. Tetrahydrodipicolinate acetyltransferase, EC 2.3.1.-, 2.3.1.89
   Acetyl-CoA + H2O + 2,3,4,5-Tetrahydrodipicolinate → CoA + N Acetyl L 2 amino 6 oxopimelate  (cytosol)
   Genes: WP_057773397.1

2. Acetyl L L diaminopimelate aminotransferase
   L-Glutamate + N Acetyl L 2 amino 6 oxopimelate → 2-Oxoglutarate + N6 Acetyl LL 2 6 diaminopimelate  (cytosol)
   Genes: WP_057773405.1

3. N6 acetyl LL 2 6 diaminoheptanedioate amidohydrolase
   H2O + N6 Acetyl LL 2 6 diaminopimelate ⇌ LL-2,6-Diaminoheptanedioate + Acetate  (cytosol)
   Genes: WP_057773399.1

4. Dihydroxy acid dehydratase  2 3 dihydroxy 3 methylpentanoate
   (R)-2,3-Dihydroxy-3-methylpentanoate → H2O + R 2 Oxo 3 methylpentanoate  (cytosol)

5. Isoleucine dehydrogenase, EC 1.4.1.20, 1.4.1.9
   H2O + L-Isoleucine + NAD+ ⇌ H+ + NADH + Ammonium + R 2 Oxo 3 methylpentanoate  (cytosol)

6. L methionine R oxide reductase  trdrd
   Reduced thioredoxin + L methionine R oxide → H2O + L-Methionine + Oxidized thioredoxin  (cytosol)
   Genes: WP_057773465.1

7. L methionine R oxide  H2O2
   Hydrogen peroxide + L-Methionine → H2O + L methionine R oxide  (cytosol)
   Genes: WP_057773465.1

8. L methionine S oxide reductase  H2O2
   Hydrogen peroxide + L-Methionine → H2O + L Methionine S oxide  (cytosol)
   Genes: WP_057773466.1

9. L methionine S oxide reductase  trdrd, EC 1.8.4.13, 1.8.4.14
   Reduced thioredoxin + L Methionine S oxide → H2O + L-Methionine + Oxidized thioredoxin  (cytosol)
   Genes: WP_057773466.1

Genes: WP_057773399.1, WP_057773397.1, WP_057773405.1, WP_057773465.1, WP_057773466.1